MapMan bin: Nucleotide metabolism > purines > ribonucleotide (RN) anabolism > aminoimidazole RN carboxylase
Species: Eucalyptus grandis
Database: MapMan bin assignment (PLAZA 5.0)
Identifier: 6.1.1.6
Parent bin: Nucleotide metabolism > purines > ribonucleotide (RN) anabolism

Genes assigned to this bin (1):
- LOC104421141 (phosphoribosylaminoimidazole carboxylase, chloroplastic)
